Folate metabolism in Capnocytophaga granulosa ATCC 51502
Subsystem of AGORA2 Capnocytophaga granulosa ATCC 51502, a genome-scale metabolic model of Capnocytophaga granulosa ATCC 51502, version 2.01. It holds 31 reactions and 24 genes.

1. 4-amino-4-deoxychorismate synthase (ADCS), EC 2.6.1.85
   chorismate + L-glutamine => 4-amino-4-deoxychorismate + L-glutamate  (cytosol)
   Genes: 641143.3.611_22.peg
   MetaNetX MNXR30623

2. 4-aminobenzoate synthase (ADCL), EC 4.1.3.38
   4-amino-4-deoxychorismate => 4-Aminobenzoate + H+ + Pyruvate  (cytosol)
   Genes: 641143.3.1175.peg
   MetaNetX MNXR467

3. dihydropteroate synthase (DHPS), EC 2.5.1.15
   2-Amino-4-hydroxy-6-hydroxymethyl-7,8-dihydropteridine + 4-Aminobenzoate => Dihydropteroate + H2O  (cytosol)
   Genes: g.32240.CDS.1121
   MetaNetX MNXR1587

4. dihydrofolate synthase (DHFS), EC 6.3.2.12
   ATP + Dihydropteroate + L-glutamate => ADP + 7,8-Dihydrofolate + H+ + phosphate  (cytosol)
   Genes: 641143.3.1938_11_19.peg
   MetaNetX MNXR32670

5. dihydrofolate reductase (DHFOR2), EC 1.5.1.3
   7,8-Dihydrofolate + NADP+ <=> Folate + NADPH  (cytosol)
   Genes: g.32240.CDS.1070
   MetaNetX MNXR2269

6. Dihydrofolate Reductase (DHFR), EC 1.5.1.3
   7,8-Dihydrofolate + H+ + NADPH <=> NADP+ + 5,6,7,8-Tetrahydrofolate  (cytosol)
   Genes: 641143.3.1781_12.peg
   Rhea 15012; KEGG R00939; MetaNetX MNXR97401

7. Folylpolyglutamate Synthetase (FPGS), EC 6.3.2.17
   ATP + 4 L-glutamate + 5,6,7,8-Tetrahydrofolate => pentaglutamyl folate (THF) + ADP + 3 H2O + H+ + phosphate  (cytosol)
   Genes: 641143.3.peg.1938

8. TetrahydrofolateL-glutamate gamma-ligase (ADP-forming) (FPGS_tm), EC 6.3.2.17
   ATP + L-glutamate + 5,6,7,8-Tetrahydrofolate => ADP + H+ + phosphate + Tetrahydrofolyl-[Glu](2)  (cytosol)
   Genes: 641143.3.1938_11_19.peg
   MetaNetX MNXR82872

9. Formate-Tetrahydrofolate Ligase (FTHFL), EC 6.3.2.17
   ATP + Formate + 5,6,7,8-Tetrahydrofolate => 10-Formyltetrahydrofolate + ADP + phosphate  (cytosol)
   Genes: g.32240.CDS.1535
   MetaNetX MNXR2319

10. Folylpolyglutamate Synthetase (10Fthf) (FPGS7), EC 6.3.2.17
   10-Formyltetrahydrofolate + ATP + 4 L-glutamate => 10-formyltetrahydrofolate-[Glu](5) + ADP + 3 H2O + H+ + phosphate  (cytosol)
   Genes: g.32240.CDS.1867 and g.32240.CDS.1867
   MetaNetX MNXR81305

11. Methenyltetrahydrofolate Cyclohydrolase (MTHFC), EC 3.5.4.9
   H2O + 5,10-Methenyltetrahydrofolate <=> 10-Formyltetrahydrofolate + H+  (cytosol)
   Genes: g.32240.CDS.1535 or (g.32240.CDS.858 and g.32240.CDS.858)
   Rhea 23703; KEGG R01655; MetaNetX MNXR101748

12. Glutamate formiminotransferase (EC 2.1.2.5) @ Glutamate formyltransferase (GLUFORT)
   5-Formiminotetrahydrofolate + L-glutamate <=> N-Formimidoyl-L-glutamate + H+ + 5,6,7,8-Tetrahydrofolate  (cytosol)
   Genes: g.32240.CDS.660
   MetaNetX MNXR32839

13. Glycine Cleavage System (GLYCL), EC 2.1.2.10
   Glycine + NAD+ + 5,6,7,8-Tetrahydrofolate => CO2 + 5,10-Methylenetetrahydrofolate + NADH + Ammonium  (cytosol)
   Genes: g.32240.CDS.1580
   MetaNetX MNXR83036

14. methylenetetrahydrofolate reductase NADPH2 (METFR), EC 1.5.1.20
   5-Methyltetrahydrofolate + NADP+ <=> 2 H+ + 5,10-Methylenetetrahydrofolate + NADPH  (cytosol)
   Genes: g.32240.CDS.718
   MetaNetX MNXR3645

15. Methylenetetrahydrofolate Dehydrogenase (NADP) (MTHFD), EC 1.5.1.5
   5,10-Methylenetetrahydrofolate + NADP+ <=> 5,10-Methenyltetrahydrofolate + NADPH  (cytosol)
   Genes: g.32240.CDS.858 and g.32240.CDS.858
   Rhea 22815; KEGG R01220; MetaNetX MNXR101749

16. aminomethyltransferase (FOMETR)
   5-formyltetrahydrofolate(2-) + H+ <=> H2O + 5,10-Methenyltetrahydrofolate  (cytosol)
   Genes: g.32240.CDS.1580
   MetaNetX MNXR2272

17. dihydropteroate synthase (DHPS2), EC 2.5.1.15
   4-Aminobenzoate + 6-hydroxymethyl-dihydropterin pyrophosphate => Dihydropteroate + Diphosphate  (cytosol)
   Genes: 641143.3.peg.1413

18. dihydropteroate synthase (FOLD3), EC 2.5.1.15
   2-Amino-4-hydroxy-6-hydroxymethyl-7,8-dihydropteridine diphosphate + 4-Aminobenzoate => Dihydropteroate + Diphosphate  (cytosol)
   Genes: 641143.3.1413.peg
   MetaNetX MNXR69004

19. alkaline phosphatase (Dihydroneopterin) (AKP1), EC 3.1.3.1
   7,8-dihydroneopterin 3-triphosphate(4-) + 3 H2O => Dihydroneopterin + 2 H+ + 3 phosphate  (cytosol)
   Genes: g.32240.CDS.712
   MetaNetX MNXR603

20. dihydroneopterin aldolase (DHNPA), EC 4.1.2.25
   Dihydroneopterin => 2-Amino-4-hydroxy-6-hydroxymethyl-7,8-dihydropteridine + glycolaldehyde  (cytosol)
   Genes: 641143.3.2223_7.peg
   MetaNetX MNXR1567

21. 2-amino-4-hydroxy-6-hydroxymethyldihydropteridine diphosphokinase (HPPK), EC 2.7.6.3
   2-Amino-4-hydroxy-6-hydroxymethyl-7,8-dihydropteridine + ATP => 2-Amino-4-hydroxy-6-hydroxymethyl-7,8-dihydropteridine diphosphate + AMP + H+  (cytosol)
   Genes: 641143.3.1181.peg
   MetaNetX MNXR55638

22. dihydroneopterin aldolase (DHNPA2), EC 4.1.2.25
   Dihydroneopterin => 6-hydroxymethyl dihydropterin + glycolaldehyde  (cytosol)
   Genes: 641143.3.peg.2223

23. 6-hydroxymethyl-dihydropterin pyrophosphokinase (HPPK2), EC 2.7.6.3
   6-hydroxymethyl dihydropterin + ATP => 6-hydroxymethyl-dihydropterin pyrophosphate + AMP + H+  (cytosol)
   Genes: 641143.3.peg.1181

24. Meso-diaminopimelate D-dehydrogenase (DAPMDH), EC 1.4.1.16
   meso-2,6-Diaminoheptanedioate + H2O + NADP+ <=> H+ + L-2-Amino-6-oxopimelate + NADPH + Ammonium  (cytosol)
   Genes: 641143.3.107.peg
   MetaNetX MNXR93769

25. Dihydroneopterin triphosphate pyrophosphatase (DNTPPA), EC 3.6.1.-
   7,8-dihydroneopterin 3-triphosphate(4-) + H2O => Dihydroneopterin monophosphate + H+ + Diphosphate  (cytosol)
   MetaNetX MNXR1717

26. Dihydroneopterin monophosphate dephosphorylase (DNMPPA), EC 3.6.1.-
   Dihydroneopterin monophosphate + H2O => Dihydroneopterin + phosphate  (cytosol)
   MetaNetX MNXR1716

27. 5-Formethyltetrahydrofolate Cyclo-Ligase (FTHFCL), EC 6.3.3.2
   5-formyltetrahydrofolate(2-) + ATP => ADP + 5,10-Methenyltetrahydrofolate + phosphate  (cytosol)
   Genes: g.32240.CDS.1746 or g.32240.CDS.1962
   Rhea 10491; KEGG R02301; MetaNetX MNXR99668

28. GTP 7, 8-8, 9-Dihydrolase (r0120), EC 3.5.4.16
   GTP + H2O => Formamidopyrimidine nucleoside triphosphate  (cytosol)
   Genes: g.32240.CDS.1282
   MetaNetX MNXR2834

29. Formamidopyrimidine Nucleoside Triphosphate 7, 8-8, 9-Dihydrolase (r0775), EC 3.5.4.16
   Formamidopyrimidine nucleoside triphosphate + H2O => 2,5-Diaminopyrimidine nucleoside triphosphate + Formate + H+  (cytosol)
   Genes: g.32240.CDS.1282
   MetaNetX MNXR85297

30. GTP 7, 8-8, 9-Dihydrolase (r0777), EC 3.5.4.16
   2,5-Diaminopyrimidine nucleoside triphosphate => 2,5-Diamino-6-(5-triphosphoryl-3,4-trihydroxy-2-oxopentyl)- amino-4-oxopyrimidine  (cytosol)
   Genes: g.32240.CDS.1282
   MetaNetX MNXR74388

31. 2-Amino-4-Hydroxy-6- (Erythro-1, 2, 3-Trihydroxypropyl) Dihydropteridine Triphosphate 7, 8-8, 9-Dihydrolase (r0708), EC 3.5.4.16
   7,8-dihydroneopterin 3-triphosphate(4-) + H2O => 2,5-Diamino-6-(5-triphosphoryl-3,4-trihydroxy-2-oxopentyl)- amino-4-oxopyrimidine  (cytosol)
   Genes: g.32240.CDS.1282
   MetaNetX MNXR74304